Secondary metabolism > phenolics > flavonoid biosynthesis > isoflavonoids
Vaccinium macrocarpon, MapMan bin assignment (PLAZA 5.0)

Identifier: 9.2.2.9
Parent bin: Secondary metabolism > phenolics > flavonoid biosynthesis
Child terms with annotated genes: Secondary metabolism > phenolics > flavonoid biosynthesis > isoflavonoids > 2-hydroxyisoflavanone dehydratase (1)

Secondary metabolism > phenolics > flavonoid biosynthesis > isoflavonoids > 2-hydroxyisoflavanone dehydratase (1):
vmacro15325
